A KEGG organism pathway
Organism: Mycolicibacterium celeriflavum (Prokaryotes > Bacteria > Actinomycetota > Mycolicibacterium)
Genes are placed on KEGG's reference pathway by orthology. The organism may not use every step.

## Reaction sequence 1
(1) D-Glucose 1-phosphate => dTDP-glucose. dTTP + D-Glucose 1-phosphate <=> Diphosphate + dTDP-glucose (R02328, EC 2.7.7.24). Catalysed by glucose-1-phosphate thymidylyltransferase: MCEL_23750.
(2) dTDP-glucose => dTDP-4-oxo-6-deoxy-D-glucose. dTDP-glucose <=> dTDP-4-oxo-6-deoxy-D-glucose + H2O (R06513, EC 4.2.1.46). Catalysed by dTDP-glucose 4,6-dehydratase: rfbB (MCEL_20690), MCEL_23740.
(3) dTDP-4-oxo-6-deoxy-D-glucose <=> dTDP-4-dehydro-beta-L-rhamnose (R06514, EC 5.1.3.13). Catalysed by dTDP-4-dehydrorhamnose 3,5-epimerase/reductase: MCEL_23730.
(4) dTDP-4-dehydro-beta-L-rhamnose => dTDP-L-rhamnose. dTDP-L-rhamnose + NADP+ <=> dTDP-4-dehydro-beta-L-rhamnose + NADPH + H+ (R02777, EC 1.1.1.133). Catalysed by dTDP-4-dehydrorhamnose 3,5-epimerase/reductase: MCEL_23730.

## Further reactions
- dTDP-6-deoxy-beta-L-talose <=> dTDP-L-rhamnose (R10279, EC 5.1.3.25). Catalysed by dTDP-L-rhamnose 4-epimerase: MCEL_26510.

## Compounds on the reference map, across all species
D-Glucose 1-phosphate; dTDP-4-dehydro-beta-L-rhamnose; dTDP-glucose; dTDP-6-deoxy-beta-L-talose; dTDP-L-rhamnose; dTDP-4-amino-4,6-dideoxy-D-glucose; dTDP-D-glucuronate; dTDP-3,4-dioxo-2,6-dideoxy-D-glucose; dTDP-D-fucose; dTDP-4-dimethylamino-4,6-dideoxy-5-C-methyl-D-allose; dTDP-4-oxo-5-C-methyl-L-rhamnose; dTDP-4-amino-4,6-dideoxy-5-C-methyl-D-allose; dTDP-4-oxo-6-deoxy-D-glucose; dTDP-3-oxo-6-deoxy-D-glucose; dTDP-3-oxo-4,6-dideoxy-D-glucose; dTDP-3-amino-3,4,6-trideoxy-D-glucose; dTDP-D-desosamine; dTDP-6-deoxy-D-allose; dTDP-3-methyl-4-oxo-2,6-dideoxy-L-allose; dTDP-L-mycarose; Maltol; dTDP-L-megosamine; dTDP-L-olivose; dTDP-L-oleandrose; dTDP-4-oxo-2,6-dideoxy-D-glucose; dTDP-3-amino-3,6-dideoxy-D-glucose; dTDP-4-oxo-6-deoxy-D-allose; dTDP-4-oxo-2,6-dideoxy-L-mannose; dTDP-4-oxo-2,6-dideoxy-D-allose; dTDP-D-mycaminose; dTDP-3-amino-2,3,6-trideoxy-4-keto-D-glucose; dTDP-5-dimethyl-L-lyxose; dTDP-3-oxo-2,6-dideoxy-D-glucose; dTDP-2,6-dideoxy-D-kanosamine; dTDP-D-angolosamine; dTDP-4-oxo-2,3,6-trideoxy-D-glucose; dTDP-4-amino-2,3,4,6-tetradeoxy-D-glucose; dTDP-D-forosamine; dTDP-3-methyl-4-oxo-2,6-dideoxy-D-glucose; dTDP-3-amino-3,6-dideoxy-alpha-D-galactopyranose; dTDP-3-dimethylamino-3,6-dideoxy-alpha-D-galactopyranose; dTDP-3-dehydro-6-deoxy-alpha-D-galactopyranose; dTDP-3-acetamido-3,6-dideoxy-alpha-D-galactopyranose; dTDP-alpha-D-fucofuranose; dTDP-3-O-methyl-4-oxo-2,6-dideoxy-L-mannose; dTDP-3-N,N-dimethylamino-2,3,6-trideoxy-4-keto-D-glucose; dTDP-3-N,N-dimethylamino-4-oxo-2,3,6-trideoxy-L-allose; dTDP-4-hydroxyamino-4,6-dideoxy-alpha-D-glucose; dTDP-4-deoxy-4-thio-alpha-D-digitoxose; dTDP-3-O-methyl-beta-L-rhamnose; dTDP-4-oxo-alpha-D-xylose; dTDP-4-oxo-2-deoxy-alpha-D-pentos-2-ene; dTDP-4-oxo-2-deoxy-beta-L-xylose; dTDP-4-amino-2,4-dideoxy-beta-L-xylose; dTDP-4-methylamino-2,4-dideoxy-beta-L-xylose; dTDP-4-ethylamino-3-O-methyl-2,4-dideoxy-L-threo-pentopyranose; dTDP-3-methyl-4-oxo-alpha-D-ribopyranose; dTDP-madurosamine

Name of this pathway: Polyketide sugar unit biosynthesis - Mycolicibacterium celeriflavum
KEGG pathway mcee00523
Class: Metabolism > Metabolism of terpenoids and polyketides

## Modules complete in this genome
- dTDP-L-Rha biosynthesis, Glc-1P => dTDP-L-Rha (M00793)

## Related pathways
- Novobiocin biosynthesis; Amino sugar and nucleotide sugar metabolism; Streptomycin biosynthesis; Biosynthesis of enediyne antibiotics
